MapMan bin: External stimuli response > pathogen > effector-triggered immunity (ETI) network > immunity suppressor protein (SOBER/TIPSY)
Species: Petunia axillaris
Database: MapMan bin assignment (PLAZA 5.0)
Identifier: 26.9.2.6
Parent bin: External stimuli response > pathogen > effector-triggered immunity (ETI) network

Genes assigned to this bin (1):
- Peaxi162Scf00558g00217
